Lysine metabolism in Aquitalea pelogenes CCM 7557
Subsystem of EMBL GEMs Aquitalea pelogenes CCM 7557, a genome-scale metabolic model of Aquitalea pelogenes CCM 7557. It holds 8 reactions and 7 genes.
The model file names no subsystems; reactions are grouped by the subsystem or pathway that their identifiers have in BiGG, VMH, KEGG or MetaCyc, so a group may be only a fragment of its pathway.

- 2-Oxoglutarate + D-Lysine ⇌ D-Glutamate + 6-Amino-2-oxohexanoate in the cytosol. D Lysine2 oxoglutarate aminotransferase, encoded by WP_062786107.1.
- Pyruvate + D-Lysine ⇌ D-Alanine + 6-Amino-2-oxohexanoate in the cytosol. D Lysinepyruvate aminotransferase, encoded by WP_062786107.1.
- L-Lysine + O2 → CO2 + H+ + H2O + 5-Aminopentanamide in the cytosol. Lysine oxygenase (EC 1.13.12.2), no gene assigned.
- H2O + 5-Aminopentanamide → 5-Aminopentanoate + Ammonia in the cytosol. APENTAMAH (EC 3.5.1.30), encoded by WP_045845193.1.
- 2-Oxoglutarate + 5-Aminopentanoate ⇌ L-Glutamate + 5-Oxopentanoate in the cytosol. 5-aminopentanoate:2-oxoglutarate aminotransferase (EC 2.6.1.48), no gene assigned.
- H2O + NAD+ + 5-Oxopentanoate → 2 H+ + NADH + Glutarate in the cytosol. Glutarate-semialdehyde:NAD+ oxidoreductase (EC 1.2.1.20), encoded by WP_045846595.1 or WP_045846713.1 or WP_045846767.1.
- ATP + CoA + Glutarate → ADP + Phosphate + Glutaryl-CoA in the cytosol. Glutaryl-CoA synthetase (EC 6.2.1.6), encoded by WP_045845617.1.
- FAD + H+ + Glutaryl-CoA → Crotonoyl-CoA + CO2 + FADH2 in the cytosol. Glutaryl-CoA dehydrogenase (citosol) (EC 1.3.99.7), encoded by WP_062786581.1.